Organism: Streptomyces auratus AGR0001. Proteins placed by automatic annotation (unreviewed entries).

Sub-pathway: L-seryl-tRNA(Sec) from L-serine and tRNA(Sec)
Step 1 of 1: serine--tRNA ligase (EC 6.1.1.11). Genes: serS (SU9_017675, J1RPP6)
  tRNA(Ser) + L-serine + ATP = L-seryl-tRNA(Ser) + AMP + diphosphate + H(+) [RHEA:12292]
  tRNA(Sec) + L-serine + ATP = L-seryl-tRNA(Sec) + AMP + diphosphate + H(+) [RHEA:42580]

Pathway: selenocysteinyl-tRNA(Sec) biosynthesis (aminoacyl-trna biosynthesis) in Streptomyces auratus AGR0001.
